One subsystem of Gut microbiome atlas model msp_0094, a genome-scale metabolic model of unclassified Roseburia (metagenomic species pangenome msp_0094): 18 reactions.
The model file names no subsystems; reactions are grouped by the subsystem or pathway that their identifiers have in BiGG, VMH, KEGG or MetaCyc, so a group may be only a fragment of its pathway.

- H2O + CELB -> 2 beta-D-Glucose in the cytosol. beta-D-Glucoside glucohydrolase (EC 3.2.1.21), no gene assigned.
- H2O + CELB -> 2 D-Glucose in the cytosol. 1,4-beta-D-Glucan glucohydrolase (EC 3.2.1.74, 3.2.1.21), no gene assigned.
- Phosphate + H+ + CELB <-> D-Glucose + Glucose-1-phosphate in the cytosol. Cellobiose:orthophosphate alpha-D-glucosyltransferase (EC 2.4.1.20), no gene assigned.
- Maltose + Amylotriose <-> D-Glucose + Maltotetraose in the cytosol. Amylomaltase (maltotriose) (EC 2.4.1.25), no gene assigned.
- Maltose + Maltotetraose <-> D-Glucose + Maltopentaose in the cytosol. Amylomaltase (maltotetraose) (EC 2.4.1.25), no gene assigned.
- Maltose + Maltopentaose <-> D-Glucose + Maltohexaose in the cytosol. Amylomaltase (maltopentaose) (EC 2.4.1.25), no gene assigned.
- Phosphate + H+ + Sucrose <-> D-Fructose + Glucose-1-phosphate in the cytosol. Sucrose:orthophosphate alpha-D-glucosyltransferase (EC 2.4.1.7), no gene assigned.
- ATP + Glucose-1-phosphate <-> PPi + ADPglucose in the cytosol. ATP:alpha-D-glucose-1-phosphate adenyltransferase (EC 2.7.7.27), no gene assigned.
- CTP + Glucose-1-phosphate <-> PPi + CDP-glucose in the cytosol. CTP:D-glucose-1-phosphate cytidylyltransferase (EC 2.7.7.33), no gene assigned.
- Phosphate + H+ + Starch <-> Glucose-1-phosphate + Amylose in the cytosol. 1,4-alpha-D-Glucan:orthophosphate alpha-D-glucosyltransferase (EC 2.4.1.1), no gene assigned.
- H+ + UDPglucuronate <-> CO2 + UDP-xylose in the cytosol. UDP-D-glucuronate carboxy-lyase (EC 4.1.1.35), no gene assigned.
- UDPglucuronate <-> UDPgalacturonate in the cytosol. UDPglucuronate 4-epimerase (EC 5.1.3.6), no gene assigned.
- beta-D-Glucose 1-phosphate <-> beta-D-Glucose 6-phosphate in the cytosol. beta-D-Glucose 1-phosphate 1,6-phosphomutase (EC 5.4.2.6), no gene assigned.
- H2O + Starch -> D-Glucose + Amylose in the cytosol. Dextrin 6-alpha-D-glucanohydrolase (EC 3.2.1.33), no gene assigned.
- H2O + Cyclomaltodextrin -> Maltodextrin in the cytosol. Cyclomaltodextrin dextrin-hydrolase (decyclizing) (EC 3.2.1.54), no gene assigned.
- H2O + D-Glucoside -> D-Glucose + ROH in the cytosol. D-Glucoside glucohydrolase (EC 3.2.1.21), no gene assigned.
- Starch -> 4 D-Glucose + Maltose in the cytosol. 1,4-alpha-D-Glucan maltohydrolase (EC 3.2.1.2), no gene assigned.
- H2O + Maltose -> 2 D-Glucose in the cytosol. alpha-D-Glucoside glucohydrolase (EC 3.2.1.20), no gene assigned.

Subsystem: Starch and sucrose metabolism